One subsystem of EMBL GEMs Legionella wadsworthii DSM 21896 ATCC 33877, a genome-scale metabolic model of Legionella wadsworthii DSM 21896 ATCC 33877: 11 reactions and 16 genes.
The model file names no subsystems; reactions are grouped by the subsystem or pathway that their identifiers have in BiGG, VMH, KEGG or MetaCyc, so a group may be only a fragment of its pathway.

reaction | equation | compartment | EC | gene rule | PMID
Oxoglutarate dehydrogenase (dihydrolipoamide S-succinyltransferase) | CoA + S Succinyldihydrolipoamide -> Succinyl-CoA + Dihydrolipoamide | cytosol | 2.3.1.61 | WP_031563075.1 | -
Succinyl-CoA synthetase (ADP-forming) | ATP + CoA + Succinate <-> ADP + Phosphate + Succinyl-CoA | cytosol | 6.2.1.5 | WP_031563071.1 and WP_031563073.1 | -
Fumarase | Fumarate + H2O <-> L-Malate | cytosol | 4.2.1.2 | WP_031562759.1 or WP_031566869.1 | -
Malate dehydrogenase | L-Malate + NAD+ <-> H+ + NADH + Oxaloacetate | cytosol | 1.1.1.37 | WP_031562628.1 | -
Citrate synthase | Acetyl-CoA + H2O + Oxaloacetate -> Citrate + CoA + H+ | cytosol | 2.3.3.3 | WP_031565559.1 | -
Aconitase | Citrate <-> Isocitrate | cytosol | 4.2.1.3 | WP_031565715.1 | -
Aconitase (half-reaction B, Isocitrate hydro-lyase) | Cis-Aconitate + H2O <-> Isocitrate | cytosol | 4.2.1.3 | WP_031563938.1 or WP_031565715.1 | -
Isocitrate dehydrogenase (NADP) | Isocitrate + NADP+ <-> 2-Oxoglutarate + CO2 + NADPH | cytosol | 1.1.1.42 | WP_031564985.1 | -
2-Oxogluterate dehydrogenase | 2-Oxoglutarate + CoA + NAD+ -> CO2 + NADH + Succinyl-CoA | cytosol | 2.3.1.61 | WP_031563075.1 and WP_031563077.1 and WP_031565636.1 | -
Aconitase (half-reaction A, Citrate hydro-lyase) | Citrate <-> Cis-Aconitate + H2O | cytosol | 4.2.1.3 | WP_031563938.1 or WP_031565715.1 | -
Succinate dehydrogenase | FADH2 + Fumarate -> FAD + Succinate | cytosol | 1.3.5.1 | WP_031563079.1 and WP_031563081.1 and WP_031563084.1 and WP_031563086.1 | -

Genes: WP_031565715.1, WP_031563938.1, WP_031563075.1, WP_031563077.1, WP_031565636.1, WP_031565559.1, WP_031562759.1, WP_031566869.1, WP_031564985.1, WP_031562628.1, WP_031563079.1, WP_031563081.1, WP_031563084.1, WP_031563086.1, WP_031563071.1, WP_031563073.1

Subsystem: Citric Acid Cycle